Galactose metabolism in Croceibacterium soli

Class: Carbohydrate metabolism. Proteins placed by automatic annotation (unreviewed entries).

Member: UDP-glucose 4-epimerase (EC 5.1.3.2). Genes: galE (GRI75_02860, A0A6I4UPC3)
  UDP-alpha-D-glucose = UDP-alpha-D-galactose [RHEA:22168]
